Pathway: Phenylalanine, tyrosine and tryptophan biosynthesis - Naegleria gruberi
KEGG pathway ngr00400
Organism: Naegleria gruberi (Eukaryotes > Protists > Heterolobosea > Tetramitia)
Derived from the reference map by orthology, which does not show that the pathway is active here.
Class: Metabolism > Amino acid metabolism

Reactions
Phenylpyruvate <=> L-Phenylalanine. L-Phenylalanine + 2-Oxoglutarate <=> Phenylpyruvate + L-Glutamate (R00694, EC 2.6.1.1, 2.6.1.5). Catalysed by tyrosine aminotransferase: NAEGRDRAFT_56385; aspartate aminotransferase, cytoplasmic: NAEGRDRAFT_83004; aspartate aminotransferase, mitochondrial: NAEGRDRAFT_82879.
3-(4-Hydroxyphenyl)pyruvate <=> L-Tyrosine. L-Tyrosine + 2-Oxoglutarate <=> 3-(4-Hydroxyphenyl)pyruvate + L-Glutamate (R00734, EC 2.6.1.1, 2.6.1.5). Catalysed by tyrosine aminotransferase: NAEGRDRAFT_56385; aspartate aminotransferase, cytoplasmic: NAEGRDRAFT_83004; aspartate aminotransferase, mitochondrial: NAEGRDRAFT_82879.
L-Phenylalanine => L-Tyrosine. Tetrahydrobiopterin + L-Phenylalanine + Oxygen <=> Dihydrobiopterin + L-Tyrosine + H2O (R01795, EC 1.14.16.1). Catalysed by phenylalanine-4-hydroxylase: NAEGRDRAFT_77920, NAEGRDRAFT_83269, NAEGRDRAFT_83319.
